# RNA biosynthesis > transcriptional regulation > transcription factor (HSF)

Organism: Trochodendron aralioides
Source: MapMan bin assignment (PLAZA 5.0)

Genes assigned to this bin (40):
- TAR545G0002
- TAR629G1785
- TAR629G0544
- TAR636G2026
- TAR633G0777
- TAR375G0472
- TAR381G0440
- TAR629G0086
- TAR636G0265
- TAR623G1344
- TAR625G1290
- TAR624G0010
- TAR622G0134
- TAR369G0033
- TAR629G3227
- TAR628G1663
- TAR623G0079
- TAR365G0791
- TAR636G2714
- TAR636G3522
- TAR410G0007
- TAR410G0005
- TAR636G0770
- TAR627G0401
- TAR633G2568
- TAR624G1369
- TAR383G0684
- TAR628G1435
- TAR365G0203
- TAR375G0729
- TAR381G1384
- TAR383G0580
- TAR369G0641
- TAR629G2276
- TAR625G1474
- TAR624G1022
- TAR374G1056
- TAR482G0004
- TAR633G0976
- TAR629G2768

Identifier: 15.5.13
Parent bin: RNA biosynthesis > transcriptional regulation
